# Penicillin and cephalosporin biosynthesis - Streptomyces rutgersensis
KEGG pathway srug00311
Organism: Streptomyces rutgersensis (Prokaryotes > Bacteria > Actinomycetota > Streptomyces)
The steps and any description are KEGG's general ones. This genome's genes are matched to them by orthology.
Class: Metabolism > Biosynthesis of other secondary metabolites

Reactions
  Cephalosporin C => Deacetylcephalosporin C. Cephalosporin C + H2O <=> Deacetylcephalosporin C + Acetate (R03062, EC 3.1.1.41). Catalysed by cephalosporin-C deacetylase: F0345_01810.
  Cephalosporin C => (7R)-7-(5-Carboxy-5-oxopentanoyl)aminocephalosporinate. Cephalosporin C + H2O + Oxygen <=> (7R)-7-(5-Carboxy-5-oxopentanoyl)aminocephalosporinate + Ammonia + Hydrogen peroxide (R07400, EC 1.4.3.3). Catalysed by D-amino-acid oxidase: F0345_25705.
  Penicillin => 6-Aminopenicillanate. Penicillin + H2O <=> Carboxylate + 6-Aminopenicillanate (R02170, EC 3.5.1.11). Catalysed by penicillin G amidase: F0345_17085, F0345_17550.
  Penicillin => Penicilloic acid. Penicillin + H2O <=> Penicilloic acid (R06363, EC 3.5.2.6). Catalysed by beta-lactamase class A: bla (F0345_16515).
